Bacterial secretion system - Microcystis panniformis
KEGG pathway mpk03070
Organism: Microcystis panniformis (Prokaryotes > Bacteria > Cyanobacteriota > Microcystis)
The steps and any description are KEGG's general ones. This genome's genes are matched to them by orthology.
Class: Environmental Information Processing > Membrane transport

[Genes]
VL20_5640: HlyD family secretion protein [K11003]
VL20_5641: ABC-type bacteriocin/lantibiotic exporter contains an N-terminal double-glycine peptidase domain [K11004]
VL20_6424: HlyB family protein [K11004]
VL20_1262: Protein-export membrane protein SecD [K03072]
VL20_1259: Protein-export membrane protein SecF [K03074]
VL20_4862: Preprotein translocase subunit SecE [K03073]
VL20_6085: Preprotein translocase subunit SecG [K03075]
VL20_980: Preprotein translocase secY subunit [K03076]
VL20_1238: Inner membrane protein translocase component YidC short form OxaI [K03217]
VL20_1311: Signal recognition particle receptor protein FtsY (alpha subunit) [K03110]
VL20_1467: Signal recognition particle subunit Ffh SRP54 [K03106; EC 3.6.5.4]
VL20_3268: Twin-arginine translocation protein TatB [K03116]
VL20_5844: Twin-arginine translocation protein TatA [K03116]
VL20_752: Twin-arginine translocation protein TatC [K03118]
